Pathway: Phenylalanine, tyrosine and tryptophan biosynthesis - Sporomusa sphaeroides
KEGG pathway ssph00400
Organism: Sporomusa sphaeroides (Prokaryotes > Bacteria > other Bacillota > Sporomusa)
Genes are placed on KEGG's reference pathway by orthology. The organism may not use every step.
Class: Metabolism > Amino acid metabolism

Shikimate pathway, phosphoenolpyruvate + erythrose-4P => chorismate (module M00022, complete in this genome)
(1) Phosphoenolpyruvate + D-Erythrose 4-phosphate => 2-Dehydro-3-deoxy-D-arabino-heptonate 7-phosphate. Phosphoenolpyruvate + D-Erythrose 4-phosphate + H2O <=> 2-Dehydro-3-deoxy-D-arabino-heptonate 7-phosphate + Orthophosphate (R01826, EC 2.5.1.54). Catalysed by 3-deoxy-7-phosphoheptulonate synthase: aroF_1 (SPSPH_018870), aroF_2 (SPSPH_023140), aroF_3 (SPSPH_023290).
(2) 2-Dehydro-3-deoxy-D-arabino-heptonate 7-phosphate => 3-Dehydroquinate. 2-Dehydro-3-deoxy-D-arabino-heptonate 7-phosphate <=> 3-Dehydroquinate + Orthophosphate (R03083, EC 4.2.3.4). Catalysed by 3-dehydroquinate synthase: aroB (SPSPH_015870).
(3) 3-Dehydroquinate <=> 3-Dehydroshikimate. 3-Dehydroquinate <=> 3-Dehydroshikimate + H2O (R03084, EC 4.2.1.10). Catalysed by 3-dehydroquinate dehydratase II: yqhS (SPSPH_020690).
(4) 3-Dehydroshikimate <=> Shikimate. Shikimate + NADP+ <=> 3-Dehydroshikimate + NADPH + H+ (R02413, EC 1.1.1.25). Catalysed by shikimate dehydrogenase: aroE (SPSPH_015690).
(5) Shikimate => Shikimate 3-phosphate. ATP + Shikimate <=> ADP + Shikimate 3-phosphate (R02412, EC 2.7.1.71). Catalysed by shikimate kinase: aroK (SPSPH_015860).
(6) Shikimate 3-phosphate <=> 5-O-(1-Carboxyvinyl)-3-phosphoshikimate. Phosphoenolpyruvate + Shikimate 3-phosphate <=> Orthophosphate + 5-O-(1-Carboxyvinyl)-3-phosphoshikimate (R03460, EC 2.5.1.19). Catalysed by 3-phosphoshikimate 1-carboxyvinyltransferase: aroA1 (SPSPH_018880).
(7) 5-O-(1-Carboxyvinyl)-3-phosphoshikimate => Chorismate. 5-O-(1-Carboxyvinyl)-3-phosphoshikimate <=> Chorismate + Orthophosphate (R01714, EC 4.2.3.5). Catalysed by chorismate synthase: aroC (SPSPH_015830).

Tryptophan biosynthesis, chorismate => tryptophan (module M00023, complete in this genome)
(1) Chorismate => Anthranilate. Chorismate + Ammonia <=> Anthranilate + Pyruvate + H2O (R00985, EC 4.1.3.27). Catalysed by anthranilate synthase component I: trpE (SPSPH_022830); anthranilate synthase component II: pabA_2 (SPSPH_022820). Alternatively: Chorismate + L-Glutamine <=> Anthranilate + Pyruvate + L-Glutamate (R00986, EC 4.1.3.27). Catalysed by anthranilate synthase component I: trpE; anthranilate synthase component II: pabA_2.
(2) Anthranilate <=> N-(5-Phospho-D-ribosyl)anthranilate. N-(5-Phospho-D-ribosyl)anthranilate + Diphosphate <=> Anthranilate + 5-Phospho-alpha-D-ribose 1-diphosphate (R01073, EC 2.4.2.18). Catalysed by anthranilate phosphoribosyltransferase: trpD (SPSPH_022880), trpD2 (SPSPH_043870).
(3) N-(5-Phospho-D-ribosyl)anthranilate <=> 1-(2-Carboxyphenylamino)-1-deoxy-D-ribulose 5-phosphate (R03509, EC 5.3.1.24). Catalysed by phosphoribosylanthranilate isomerase: trpF_1 (SPSPH_022870), trpF_2 (SPSPH_043860).
(4) 1-(2-Carboxyphenylamino)-1-deoxy-D-ribulose 5-phosphate <=> Indoleglycerol phosphate. 1-(2-Carboxyphenylamino)-1-deoxy-D-ribulose 5-phosphate <=> Indoleglycerol phosphate + CO2 + H2O (R03508, EC 4.1.1.48). Catalysed by indole-3-glycerol phosphate synthase: trpC (SPSPH_022860).
(5) Indoleglycerol phosphate <=> L-Tryptophan. L-Serine + Indoleglycerol phosphate <=> L-Tryptophan + D-Glyceraldehyde 3-phosphate + H2O (R02722, EC 4.2.1.20). Catalysed by tryptophan synthase alpha chain: trpA (SPSPH_022840); tryptophan synthase beta chain: trpB (SPSPH_022850).

Phenylalanine biosynthesis, chorismate => phenylpyruvate => phenylalanine (module M00024, partly present)
(1) Chorismate <=> Prephenate (R01715, EC 5.4.99.5). Catalysed by chorismate mutase: aroH (SPSPH_015470); chorismate mutase: SPSPH_019040; chorismate mutase / prephenate dehydratase: pheA_2 (SPSPH_037450).
(2) Prephenate => Phenylpyruvate. Prephenate <=> Phenylpyruvate + H2O + CO2 (R01373, EC 4.2.1.51). Catalysed by prephenate dehydratase: pheA_1 (SPSPH_022800); chorismate mutase / prephenate dehydratase: pheA_2.
(3) Phenylpyruvate <=> L-Phenylalanine. L-Phenylalanine + 2-Oxoglutarate <=> Phenylpyruvate + L-Glutamate (R00694, EC 2.6.1.1, 2.6.1.9). Catalysed by aspartate aminotransferase: SPSPH_002080; histidinol-phosphate aminotransferase: hisC_2 (SPSPH_027470).

Tyrosine biosynthesis, chorismate => HPP => tyrosine (module M00025, partly present)
(1) Chorismate <=> Prephenate. Reaction R01715 (aroH, SPSPH_019040, pheA_2), as in step 1 of module M00024.
(2) Prephenate <=> 3-(4-Hydroxyphenyl)pyruvate. Prephenate + NAD+ <=> 3-(4-Hydroxyphenyl)pyruvate + CO2 + NADH + H+ (R01728, EC 1.3.1.12). Catalysed by prephenate dehydrogenase: tyrC (SPSPH_023130).
(3) 3-(4-Hydroxyphenyl)pyruvate <=> L-Tyrosine. L-Tyrosine + 2-Oxoglutarate <=> 3-(4-Hydroxyphenyl)pyruvate + L-Glutamate (R00734, EC 2.6.1.1, 2.6.1.9). Catalysed by aspartate aminotransferase: SPSPH_002080; histidinol-phosphate aminotransferase: hisC_2.

Further reactions
* L-Arogenate => L-Phenylalanine. L-Arogenate <=> L-Phenylalanine + H2O + CO2 (R00691, EC 4.2.1.51). Catalysed by prephenate dehydratase: pheA_1; chorismate mutase / prephenate dehydratase: pheA_2.
* Indoleglycerol phosphate <=> Indole. Indoleglycerol phosphate <=> Indole + D-Glyceraldehyde 3-phosphate (R02340, EC 4.2.1.20). Catalysed by tryptophan synthase alpha chain: trpA; tryptophan synthase beta chain: trpB.
* Indole => L-Tryptophan. L-Serine + Indole <=> L-Tryptophan + H2O (R00674, EC 4.2.1.20). Catalysed by tryptophan synthase alpha chain: trpA; tryptophan synthase beta chain: trpB.

Modules complete in this genome
* Shikimate pathway, phosphoenolpyruvate + erythrose-4P => chorismate (M00022)
* Tryptophan biosynthesis, chorismate => tryptophan (M00023)
